One subsystem of KBase model GCF_000022045.1, a genome-scale metabolic model of Cyanothece sp. PCC 7425: 16 reactions and 17 genes.
The model file names no subsystems; reactions are grouped by the subsystem or pathway that their identifiers have in BiGG, VMH, KEGG or MetaCyc, so a group may be only a fragment of its pathway.

1. beta-D-Glucose:NAD+ 1-oxoreductase, EC 1.1.1.118, 1.1.1.47
   NAD + beta-D-Glucose ⇌ NADH + H+ + Gluconolactone  (cytosol)
   Genes: CYAN7425_RS07975

2. beta-D-Glucose:NADP+ 1-oxoreductase, EC 1.1.1.119, 1.1.1.47
   NADP + beta-D-Glucose ⇌ NADPH + H+ + Gluconolactone  (cytosol)
   Genes: CYAN7425_RS07975

3. 2-dehydro-3-deoxy-D-gluconate-6-phosphate D-glyceraldehyde-3-phosphate-lyase, EC 4.1.2.-, 4.1.2.14
   2-Keto-3-deoxy-6-phosphogluconate ⇌ Pyruvate + Glyceraldehyde3-phosphate  (cytosol)
   Genes: CYAN7425_RS20005

4. sedoheptulose-7-phosphate:D-glyceraldehyde-3-phosphate glyceronetransferase, EC 2.2.1.2
   Glyceraldehyde3-phosphate + Sedoheptulose7-phosphate ⇌ D-fructose-6-phosphate + D-Erythrose4-phosphate  (cytosol)
   Genes: CYAN7425_RS12860 and CYAN7425_RS15785

5. 2-deoxy-D-ribose-5-phosphate acetaldehyde-lyase (D-glyceraldehyde-3-phosphate-forming), EC 4.1.2.4
   deoxyribose-5-phosphate ⇌ Acetaldehyde + Glyceraldehyde3-phosphate  (cytosol)
   Genes: CYAN7425_RS03820

6. Sedoheptulose-7-phosphate:D-glyceraldehyde-3-phosphate glycolaldehyde transferase, EC 2.2.1.1
   Glyceraldehyde3-phosphate + Sedoheptulose7-phosphate ⇌ ribose-5-phosphate + D-Xylulose5-phosphate  (cytosol)
   Genes: CYAN7425_RS21145 and CYAN7425_RS21170

7. D-ribose-5-phosphate aldose-ketose-isomerase, EC 5.3.1.6
   ribose-5-phosphate ⇌ D-Ribulose5-phosphate  (cytosol)
   Genes: CYAN7425_RS22975

8. D-Ribulose-5-phosphate 3-epimerase, EC 5.1.3.1
   D-Ribulose5-phosphate ⇌ D-Xylulose5-phosphate  (cytosol)
   Genes: CYAN7425_RS08885

9. D-Xylulose 5-phosphate D-glyceraldehyde-3-phosphate-lyase (adding phosphate; acetyl-phosphate-forming), EC 4.1.2.22, 4.1.2.9
   Phosphate + D-Xylulose5-phosphate → H2O + Glyceraldehyde3-phosphate + Acetylphosphate  (cytosol)
   Genes: CYAN7425_RS08165 and CYAN7425_RS08945

10. ATP:D-ribose 5-phosphotransferase, EC 2.7.1.15
   ATP + D-Ribose ⇌ ADP + H+ + ribose-5-phosphate  (cytosol)
   Genes: CYAN7425_RS17070

11. ATP:D-ribose-5-phosphate diphosphotransferase, EC 2.7.6.1
   ATP + ribose-5-phosphate ⇌ AMP + H+ + PRPP  (cytosol)
   Genes: CYAN7425_RS22255

12. Deoxyribokinase, EC 2.7.1.15
   ADP + H+ + deoxyribose-5-phosphate ⇌ ATP + Thyminose  (cytosol)
   Genes: CYAN7425_RS17070

13. ATP:D-Gluconate 6-phosphotransferase, EC 2.7.1.12
   ATP + GLCN ⇌ ADP + H+ + 6-Phospho-D-gluconate  (cytosol)
   Genes: CYAN7425_RS02820

14. 6-Phospho-D-gluconate:NADP+ 2-oxidoreductase (decarboxylating), EC 1.1.1.351, 1.1.1.44
   NADP + 6-Phospho-D-gluconate → NADPH + CO2 + D-Ribulose5-phosphate  (cytosol)
   Genes: CYAN7425_RS06820

15. beta-D-Glucose-6-phosphate:NADP+ 1-oxoreductase, EC 1.1.1.49
   NADP + beta-D-Glucose 6-phosphate ⇌ NADPH + H+ + 6-phospho-D-glucono-1-5-lactone  (cytosol)
   Genes: CYAN7425_RS15780

16. 6-Phospho-D-glucono-1,5-lactone lactonohydrolase, EC 3.1.1.31
   H2O + 6-phospho-D-glucono-1-5-lactone → H+ + 6-Phospho-D-gluconate  (cytosol)
   Genes: CYAN7425_RS12360

Subsystem: Pentose phosphate pathway